Protein export - Candida dubliniensis
KEGG pathway cdu03060
Organism: Candida dubliniensis (Eukaryotes > Fungi > Ascomycetes > Pichiomycetes)
Derived from the reference map by orthology, which does not show that the pathway is active here.
Class: Genetic Information Processing > Folding, sorting and degradation

The protein export is the active transport of proteins from the cytoplasm to the exterior of the cell, or to the periplasmic compartment in Gram-negative bacteria. The sec dependent pathway is the general protein export system that transports newly synthesized proteins into or across the cell membrane. The translocation channel is formed from a conserved trimeric membrane protein complex, called the Sec61/SecY complex. The twin-arginine translocation (Tat) pathway is another protein transport system that transports folded proteins in bacteria, archaea, and chloroplasts. Many Tat systems comprise three functionally different membrane proteins, TatA, TatB, and TatC, but TatA and TatE seem to have overlapping functions, with TatA having by far the more important role.

Genes:
* CD36_71430: cytochrome oxidase biogenesis protein, putative [K03217]
* CD36_26110: signal recognition particle (SRP) subunit, piutative [K03106; EC 3.6.5.4]
* CD36_05250: protein transport protein sec61 alpha subunit, putative [K10956]
* CD36_87680: subunit of Sec61 complex, putative [K10956]
* CD36_26470: beta subunit of the Sec61p ER translocation complex, putative [K09481]
* CD36_86720: protein transport protein, putative [K07342]
* CD36_03140: translocation protein, putative [K12275]
* CD36_29370: protein translocation protein, putative [K09540]
* CaKAR2 (CD36_16010): hypothetical protein KAR2, putative [K09490; EC 5.6.1.10]
* CD36_43650: signal recognition particle (SRP) subunit, putative [K03104]
* CD36_62700: signal recognition particle subunit, putative [K03108]
* CD36_86900: signal recognition particle subunit, putative [K03107]
* CD36_26630: signal recognition particle subunit sec65 homologue, putative [K03105]
* CD36_54290: signal recognition particle (SRP) receptor subunit alpha, putative [K13431]
* CD36_33290: signal recognition particle receptor subunit beta, putative [K12272]
* CD36_02560: GAT complex ATPase subunit, involved in resistance to heat and metal stress, putative [K01551; EC 7.3.2.7, 7.3.-.-]
* CD36_52030: hypothetical protein [K23387]
* CD36_17540: small glutamine-rich tetratricopeptide repeat-containing protein, putative [K16365]
* CD36_15290: golgi to ER traffic protein, putative [K22384]
* CD36_09180: multifunctional protein, putative [K22386]
* CD36_01800: hypothetical protein [K27164]
* CD36_34655: inorganic phosphate transporter, putative [K27165]
* CD36_12100: microsomal signal peptidase subunit, putative [K12948; EC 3.4.-.-]
* CD36_25990: catalytic subunit of the Signal Peptidase Complex (SPC), putative [K13280; EC 3.4.21.89]
* CD36_03370: mitochondrial inner membrane protease subunit 1, putative [K09647; EC 3.4.21.-]
* CD36_51420: mitochondrial inner membrane protease subunit, putative [K09648; EC 3.4.21.-]
